Organism: Martinezella miluonensis. Proteins placed by automatic annotation (unreviewed entries).

Sub-pathway: XMP from xanthine
Step 1 of 1: xanthine phosphoribosyltransferase (EC 2.4.2.22); hypoxanthine phosphoribosyltransferase (EC 2.4.2.8). Genes: gpt (GA0061102_1004143, A0A1C3ULD2)
  XMP + diphosphate = xanthine + 5-phospho-alpha-D-ribose 1-diphosphate [RHEA:10800]
  GMP + diphosphate = guanine + 5-phospho-alpha-D-ribose 1-diphosphate [RHEA:25424]
  IMP + diphosphate = hypoxanthine + 5-phospho-alpha-D-ribose 1-diphosphate [RHEA:17973]

Pathway: XMP biosynthesis via salvage pathway (purine metabolism) in Martinezella miluonensis.
